Target: ZNF528
Organism: Homo sapiens
Evidence: text mining, prediction, high-throughput screens or automatic expansion of pathway diagrams; not curated as such by hand
Identifier: Q3MIS6
Protein name: Zinc finger protein 528

Text-mined or predicted regulation:
Transcription factors without a cited paper, each regulates transcription of ZNF528: E2F1, GATA3 [PAZAR, DoRothEA confidence D]; ZNF274 [ReMap, DoRothEA confidence D]

Intercellular roles and location: intracellular